Organism: Actinopolyspora xinjiangensis. Proteins placed by automatic annotation (unreviewed entries).

Sub-pathway: (S)-tetrahydrodipicolinate from L-aspartate
Step 1 of 4: aspartate kinase (EC 2.7.2.4). Genes: SAMN04487905_11490 (A0A1H0WRS0)
  L-aspartate + ATP = 4-phospho-L-aspartate + ADP [RHEA:23776]
Step 2 of 4: aspartate-semialdehyde dehydrogenase (EC 1.2.1.11). Genes: asd (SAMN04487905_11491, A0A1H0WRS8)
  L-aspartate 4-semialdehyde + phosphate + NADP(+) = 4-phospho-L-aspartate + NADPH + H(+) [RHEA:24284]
Step 3 of 4: 4-hydroxy-tetrahydrodipicolinate synthase (EC 4.3.3.7). Genes: dapA (SAMN04487905_104171, A0A1H0SVE1)
  L-aspartate 4-semialdehyde + pyruvate = (2S,4S)-4-hydroxy-2,3,4,5-tetrahydrodipicolinate + H2O + H(+) [RHEA:34171]
Step 4 of 4: 4-hydroxy-tetrahydrodipicolinate reductase (EC 1.17.1.8). Genes: dapB (SAMN04487905_104179, A0A1H0SV13)
  (S)-2,3,4,5-tetrahydrodipicolinate + NADP(+) + H2O = (2S,4S)-4-hydroxy-2,3,4,5-tetrahydrodipicolinate + NADPH + H(+) [RHEA:35331]
  (S)-2,3,4,5-tetrahydrodipicolinate + NAD(+) + H2O = (2S,4S)-4-hydroxy-2,3,4,5-tetrahydrodipicolinate + NADH + H(+) [RHEA:35323]

Sub-pathway: LL-2,6-diaminopimelate from (S)-tetrahydrodipicolinate (succinylase route)
Step 1 of 3: 2,3,4,5-tetrahydropyridine-2,6-dicarboxylate N-succinyltransferase (EC 2.3.1.117). Genes: dapD (SAMN04487905_102420, A0A1H0QW19)
  (S)-2,3,4,5-tetrahydrodipicolinate + succinyl-CoA + H2O = (S)-2-succinylamino-6-oxoheptanedioate + CoA [RHEA:17325]

Sub-pathway: DL-2,6-diaminopimelate from LL-2,6-diaminopimelate
Step 1 of 1: diaminopimelate epimerase (EC 5.1.1.7). Genes: dapF (SAMN04487905_10588, A0A1H0TJB7)
  (2S,6S)-2,6-diaminopimelate = meso-2,6-diaminopimelate [RHEA:15393]

Sub-pathway: L-lysine from DL-2,6-diaminopimelate
Step 1 of 1: diaminopimelate decarboxylase (EC 4.1.1.20). Genes: lysA (SAMN04487905_107108, A0A1H0URZ6)
  meso-2,6-diaminopimelate + H(+) = L-lysine + CO2 [RHEA:15101]

Pathway: L-lysine biosynthesis via DAP pathway (amino-acid biosynthesis) in Actinopolyspora xinjiangensis.
